699240.12 (emmamglass/PATHGENN): Porphyrin and chlorophyll metabolism
Organism: Candidatus Lachnocurva vaginae
11 reactions and 10 genes.
The model file names no subsystems; reactions are grouped by the subsystem or pathway that their identifiers have in BiGG, VMH, KEGG or MetaCyc, so a group may be only a fragment of its pathway.
Gene identifiers with a prefix, such as pxv:FXF36_07140, appear to be sequence matches in KEGG and can belong to other species.

1. ATP:cobinamide Cobeta-adenosyltransferase (rxn05029_c), EC 2.5.1.17
   Cobinamide + ATP <=> Triphosphate + Adenosyl cobinamide  (cytosol)
   Genes: pxv:FXF36_07140

2. ATP:cob(I)yrinic acid-a,c-diamide Cobeta-adenosyltransferase (rxn03535_c), EC 2.5.1.17
   Cob(I)yrinate diamide + ATP <=> Adenosyl cobyrinate diamide + Triphosphate  (cytosol)
   Genes: pxv:FXF36_07140

3. Atp:Cob(I)Alamin Co-Beta-Adenosyltransferase (rxn08194_c), EC 2.5.1.17
   Cbl + ATP <=> Calomide + Triphosphate  (cytosol)
   Genes: pxv:FXF36_07140

4. Coproporphyrinogen-Iii:S-Adenosyl-L-Methionine Oxidoreductase(Decarboxylating) (rxn32318_c), EC 1.3.98.3, 1.3.99.22
   CoproporphyrinogenIII + 2 S-Adenosyl-L-methionine <=> ProtoporphyrinogenIX + 2 5'-Deoxyadenosine + 2 CO2 + 2 L-Methionine  (cytosol)
   Genes: bsm:BSM4216_0988 or pxv:FXF36_11550

5. S-Adenosyl-L-Methionine:Cobalt-Precorrin-5B (C1)-Methyltransferase (rxn07587_c), EC 2.1.1.195
   Cobalt-precorrin 5B + S-Adenosyl-L-methionine <=> Cobalt-precorrin 6 + S-Adenosyl-homocysteine + H+  (cytosol)
   Genes: fpr:FP2_02770 or pth:PTH_0951

6. S-Adenosyl-L-methionine:precorrin-3B C17-methyltransferase (rxn03513_c), EC 2.1.1.131
   Precorrin 3B + S-Adenosyl-L-methionine <=> Precorrin 4 + S-Adenosyl-homocysteine + 2 H+  (cytosol)
   Genes: fva:FV113G1_14560

7. precorrin-3B C17-methyltransferase (rxn04047_c), EC 2.1.1.131
   Cobalt-precorrin 3 + S-Adenosyl-L-methionine <=> Cobalt-precorrin 4 + S-Adenosyl-homocysteine + H+  (cytosol)
   Genes: fva:FV113G1_14560

8. CobT (rxn38087_c), EC 2.4.2.21
   Dimethylbenzimidazole + Nicotinate ribonucleotide <=> H+ + Niacin + alpha-Ribazole 5'-phosphate  (cytosol)
   Genes: bpl:BURPS1106A_1037

9. alpha-ribazole 5-phosphate phosphatase (rxn03150_c), EC 3.1.3.73
   alpha-Ribazole 5'-phosphate + H2O => alpha-Ribazole + Phosphate  (cytosol)
   Genes: thep:DYI95_010310

10. Anaerobic Cobalt Chelatase (rxn37661_c), EC 4.99.1.3
   Co2+ + Sirohydrochlorin <=> Cobalt-precorrin 2 + 2 H+  (cytosol)
   Genes: kal:KALB_1452

11. Magnesium-protoporphyrin IX chelatase (rxn38539_c), EC 6.6.1.1
   Mg + Protoporphyrin + H2O + ATP <=> Mg-protoporphyrin IX + ADP + Phosphate + 3 H+  (cytosol)
   Genes: abri:DFR85_08545

Genes: thep:DYI95_010310, pxv:FXF36_07140, bsm:BSM4216_0988, pxv:FXF36_11550, fpr:FP2_02770, pth:PTH_0951, bpl:BURPS1106A_1037, kal:KALB_1452, fva:FV113G1_14560, abri:DFR85_08545